# Arginine biosynthesis - Sulfurospirillum diekertiae SL2-1
KEGG pathway suls00220
Organism: Sulfurospirillum diekertiae SL2-1 (Prokaryotes > Bacteria > Campylobacterota > Sulfurospirillum)
Projected from a reference pathway through KEGG orthologs, so not all of it need apply to this organism.
Class: Metabolism > Amino acid metabolism

[Ornithine biosynthesis, glutamate => ornithine (module M00028, complete in this genome)]
1. L-Glutamate => N-Acetyl-L-glutamate. Acetyl-CoA + L-Glutamate <=> CoA + N-Acetyl-L-glutamate (R00259, EC 2.3.1.1). Catalysed by amino-acid N-acetyltransferase: Sdiek1_0801; glutamate N-acetyltransferase / amino-acid N-acetyltransferase: Sdiek1_2074.
2. N-Acetyl-L-glutamate => N-Acetyl-L-glutamate 5-phosphate. ATP + N-Acetyl-L-glutamate <=> ADP + N-Acetyl-L-glutamate 5-phosphate (R02649, EC 2.7.2.8). Catalysed by acetylglutamate kinase: Sdiek1_1795.
3. N-Acetyl-L-glutamate 5-phosphate => N-Acetyl-L-glutamate 5-semialdehyde. N-Acetyl-L-glutamate 5-semialdehyde + Orthophosphate + NADP+ <=> N-Acetyl-L-glutamate 5-phosphate + NADPH + H+ (R03443, EC 1.2.1.38). Catalysed by N-acetyl-gamma-glutamyl-phosphate reductase: Sdiek1_0232.
4. N-Acetyl-L-glutamate 5-semialdehyde => N-Acetylornithine. N-Acetylornithine + 2-Oxoglutarate <=> N-Acetyl-L-glutamate 5-semialdehyde + L-Glutamate (R02283, EC 2.6.1.11). Catalysed by acetylornithine/N-succinyldiaminopimelate aminotransferase: Sdiek1_1215.
5. N-Acetylornithine <=> L-Ornithine. N-Acetylornithine + L-Glutamate <=> L-Ornithine + N-Acetyl-L-glutamate (R02282, EC 2.3.1.35). Catalysed by glutamate N-acetyltransferase / amino-acid N-acetyltransferase: Sdiek1_2074.

[Arginine biosynthesis, ornithine => arginine (module M00844, complete in this genome)]
1. Carbamoyl phosphate + L-Ornithine => L-Citrulline. Carbamoyl phosphate + L-Ornithine <=> Orthophosphate + L-Citrulline (R01398, EC 2.1.3.3). Catalysed by ornithine carbamoyltransferase: Sdiek1_0489.
2. L-Citrulline + L-Aspartate => N-(L-Arginino)succinate. ATP + L-Citrulline + L-Aspartate <=> AMP + Diphosphate + N-(L-Arginino)succinate (R01954, EC 6.3.4.5). Catalysed by argininosuccinate synthase: Sdiek1_1551.
3. N-(L-Arginino)succinate => L-Arginine + Fumarate. N-(L-Arginino)succinate <=> Fumarate + L-Arginine (R01086, EC 4.3.2.1). Catalysed by argininosuccinate lyase: Sdiek1_0728.

[Ornithine-ammonia cycle (module M00978, partly present)]
1. Ammonia => L-Glutamine. ATP + L-Glutamate + Ammonia <=> ADP + Orthophosphate + L-Glutamine (R00253, EC 6.3.1.2). Catalysed by glutamine synthetase: Sdiek1_2127.
2. L-Glutamine => Carbamoyl phosphate. 2 ATP + L-Glutamine + HCO3- + H2O <=> 2 ADP + Orthophosphate + L-Glutamate + Carbamoyl phosphate (R00575, EC 6.3.5.5). Catalysed by carbamoyl-phosphate synthase large subunit: Sdiek1_0224; carbamoyl-phosphate synthase small subunit: Sdiek1_2485.
3. Carbamoyl phosphate => L-Citrulline. Reaction R01398 (Sdiek1_0489), as in step 1 of module M00844.
4. L-Citrulline => N-(L-Arginino)succinate. Reaction R01954 (Sdiek1_1551), as in step 2 of module M00844.
5. N-(L-Arginino)succinate => L-Arginine. Reaction R01086 (Sdiek1_0728), as in step 3 of module M00844.
6. L-Arginine => CO2 + Ammonia. Reaction R13308. No gene is listed for this step.

[Further reactions]
* L-Glutamate <=> Ammonia. L-Glutamate + NADP+ + H2O <=> 2-Oxoglutarate + Ammonia + NADPH + H+ (R00248, EC 1.4.1.4). Catalysed by glutamate dehydrogenase (NADP+): Sdiek1_2880.
* L-Glutamine => Ammonia. L-Glutamine + H2O <=> L-Glutamate + Ammonia (R00256, EC 3.5.1.2, 6.3.5.5). Catalysed by carbamoyl-phosphate synthase large subunit: Sdiek1_0224; carbamoyl-phosphate synthase small subunit: Sdiek1_2485; phosphoribosylformylglycinamidine synthase subunit PurQ / glutaminase: Sdiek1_1855.
* Urea <=> Urea-1-carboxylate. ATP + Urea + HCO3- <=> ADP + Orthophosphate + Urea-1-carboxylate (R00774, EC 6.3.4.6). Catalysed by urea/guanidine carboxylase: Sdiek1_2737.
* Urea-1-carboxylate => CO2. Urea-1-carboxylate + H2O <=> 2 CO2 + 2 Ammonia (R00005, EC 3.5.1.54). Catalysed by allophanate hydrolase: Sdiek1_2735.
* 2-Oxoglutarate => L-Glutamate. L-Aspartate + 2-Oxoglutarate <=> Oxaloacetate + L-Glutamate (R00355, EC 2.6.1.1). Catalysed by aspartate aminotransferase: Sdiek1_1701.

[Modules complete in this genome]
* Ornithine biosynthesis, glutamate => ornithine (M00028)
* Arginine biosynthesis, ornithine => arginine (M00844)
